Phosphodiesterases in neuronal function
Mus musculus pathway, WikiPathways WP4222
This pathway was inferred from Homo sapiens pathway WP4222.gpml (WP4222_r132625) with a 96.0% conversion rate.
Classified as: glutamate signaling pathway; Alzheimer's disease; dopamine signaling pathway; neuron; Gilles de la Tourette syndrome; obsessive-compulsive disorder; Huntington's disease; Parkinson's disease; neuron-to-neuron signaling pathways; attention deficit hyperactivity disorder; schizophrenia

Phosphodiesterases are enzymes which break phosphodiester bonds and play an importan role in signaling pathways, especially in second messenger pathways which involve cyclic AMP or GMP.

Phosphodiesterases are enzymes which break phosphodiester bonds and play an importan role in signaling pathways, especially in second messenger pathways which involve cyclic AMP or GMP.

Interactions (the order is not curated; it follows the arrows of the diagram):
1. (Calcium, Camk2a) stimulates Adcy1
2. L-Glutamate -> L-Glutamate
3. L-Glutamate binds Grin2a:Grin2b:Grin2c:Grin2d:Grin1 complex
4. Grin2a:Grin2b:Grin2c:Grin2d:Grin1 complex stimulates Calcium
5. Cilostazol -| (Pde3a, Pde3b) (PMID 9416770)
6. Dopamine binds Drd2
7. Rolipram -| Pde4d
8. Caffeine -| PDE (PMID 4331040)
9. Sildenafil -| Pde5a (PMID 18474859)
10. (GTP, [Sildenafil treatment], Cyclic GMP, Pde5a, GMP, Sildenafil, Gucy1a2, Gucy1b1, Gucy1a1, GUCY1B2) binds Prkg1
11. GTP => Cyclic GMP (catalysed by (Gucy1a2, Gucy1b1, Gucy1a1, GUCY1B2))
12. Cyclic GMP => GMP (catalysed by Pde5a; PMID 9714779)
13. L-Glutamate -> L-Glutamate (modified by L-Glutamate; stimulated by Prkg1, Prkaca)
14. L-Glutamate binds Grin1:Grin2d:Grin2c:Grin2a:Grin2b complex
15. Grin1:Grin2d:Grin2c:Grin2a:Grin2b complex stimulates (Adcy2, Adcy1)
16. Adora2a stimulates (Adcy2, Adcy1)
17. Nos1 stimulates Nitric oxide
18. Nitric oxide stimulates (Gucy1a2, Gucy1b1, Gucy1a1, GUCY1B2)
19. Legend release of neurotransmitters into synaptic gap binding stimulation inhibition mainly responsible stimulates Legend release of neurotransmitters into synaptic gap binding stimulation inhibition mainly responsible
20. Legend release of neurotransmitters into synaptic gap binding stimulation inhibition mainly responsible binds Legend release of neurotransmitters into synaptic gap binding stimulation inhibition mainly responsible
21. Legend release of neurotransmitters into synaptic gap binding stimulation inhibition mainly responsible -| Legend release of neurotransmitters into synaptic gap binding stimulation inhibition mainly responsible
22. Legend release of neurotransmitters into synaptic gap binding stimulation inhibition mainly responsible -> Legend release of neurotransmitters into synaptic gap binding stimulation inhibition mainly responsible
23. AMP => Cyclic AMP (catalysed by Adcy2)
24. AMP binds Prkaca
25. Cyclic AMP => AMP (catalysed by Pde1b, Pde4d)
26. Cyclic AMP stimulates Ppp1r1b
27. Ppp1r1b stimulates Gria1
28. Prkaca stimulates Creb1 [nucleus]
29. Drd1 stimulates Camk2a (PMID 26590421)
30. Dopamine binds Drd1
31. Dopamine -> Dopamine
32. Dopamine -> Dopamine (stimulated by Prkaca)
33. Drd1 stimulates (Adcy2, Adcy1)
34. Drd2 -| (Adcy2, Adcy1)
35. Prkaca stimulates Dopamine
36. Cyclic AMP stimulates Prkaca
37. Cyclic AMP => AMP (catalysed by (Adcy2, Adcy1))
38. AMP => Cyclic AMP (catalysed by Pde4d)
39. AMP => Cyclic AMP (catalysed by (Adcy2, Adcy1))
40. Cyclic AMP => AMP (catalysed by Pde10a, Pde4d)
41. Cyclic AMP binds Prkaca
42. Prkaca stimulates Ppp1r1b
43. AMP => Cyclic AMP (catalysed by Adcy1)
44. Cyclic AMP => AMP (catalysed by Pde10a, Pde1b)
45. GMP => Cyclic GMP (catalysed by (Gucy1a2, Gucy1b1, Gucy1a1, GUCY1B2))
46. Cyclic GMP => GMP (catalysed by Pde1b, Pde10a)
47. Cyclic GMP binds Prkg1
48. Prkg1 stimulates Creb1 [nucleus]
49. Cyclic GMP => GMP (catalysed by Pde10a, Pde1b)

Also drawn, without a connecting line: Drd1; Drd2; Pde1a; Gria1; Pde1b; Pde1c; Adora2a; Pde2a; Pde3a; Pde3b; Gucy1a2; Pde4a; Gucy1a1; Pde4b; GUCY1B2; Pde4c; Gucy1b1; Pde4d; Pde5a; Pde6a; Adcy1; Pde6b; Adcy2; Pde6c; Adcy3; Pde6d; Adcy4; Pde6g; Adcy5; Pde6h; Adcy6; Pde7a; Adcy7; Pde7b; Adcy8; Pde8a; Adcy9; Pde8b; Adcy10; Pde9a; Pde10a; Pde11a; Chrna7; Pde12

Genes and proteins (55): Grin2a, Grin2b, Grin2c, Pde1c, Pde4c, Pde3a, Nos1, Pde8b, Adcy3, Adcy1, Pde12, Creb1, Pde3b, Adcy4, Drd1, Pde6c, Adcy9, Pde6a, Pde4d, Pde7b, Pde6b, Adcy2, Pde6d, Pde9a, Pde2a, Pde6g, Pde6h, Pde5a, Camk2a, Grin2d, Adcy8, Prkaca, Pde8a, Adcy10, Adcy6, Grin1, Chrna7, Pde1b, Pde10a, Pde11a, Pde4a, Adora2a, Prkg1, Adcy5, Pde7a, Gria1, Pde1a, Ppp1r1b, Drd2, Pde4b, Adcy7, Gucy1a2, Gucy1b1, Gucy1a1, Gucy1b2

Metabolites: AMP, L-Glutamate, GTP, Calcium, Cyclic GMP, GMP, Nitric oxide, Rolipram, Caffeine, Cilostazol, Dopamine, Sildenafil, Cyclic AMP

Linked pathways: Sildenafil treatment
Diagram labels: frontal cortex; synaptic gap; glutamergic neuron; neuron; nucleus; NMDA receptor; Dopamine receptor D1; dopamergic neuron from substantia nigra pars compacta (SNc) and/or ventral tegmental area; Dopamine receptor D2; PDEs; AMPA receptor; A2A; Guanylat cyclases (GC) (soluble); Adenylat cyclases (AC); nAChR (nicotine alpha 7 receptor); striatal interneuron; spiny neuron D2 indirect pathway; spiny neuron D1 direct pathway; nucleus accumbens/caudate-putamen
Notes on components:
- Pde5a: Also known as PDE5A [uniprot:O76074]
- Gucy1b1: Also known as GUCY1B3 [uniprot:Q02153].
- Gucy1a1: Also known as GUCY1A3 [uniprot:Q02108].
References:
- Kern A et al. (2015) Hippocampal Dopamine/DRD1 Signaling Dependent on the Ghrelin Receptor. Cell. PMID 26590421
- Heckman PR et al. . PMID 27037577
- Loughney K et al. (1998) Isolation and characterization of cDNAs encoding PDE5A, a human cGMP-binding, cGMP-specific 3',5'-cyclic nucleotide phosphodiesterase. Gene. PMID 9714779
- Khairallah M et al. (2008) Sildenafil and cardiomyocyte-specific cGMP signaling prevent cardiomyopathic changes associated with dystrophin deficiency. Proc Natl Acad Sci U S A.. PMID 18474859
- Minami N et al. (1997) Inhibition of shear stress-induced platelet aggregation by cilostazol, a specific inhibitor of cGMP-inhibited phosphodiesterase, in vitro and ex vivo. Life Sci.. PMID 9416770
- Kitabchi AE et al. (1971) Steroidogenesis in isolated adrenal cells of rat. II. Effect of caffeine on ACTH and cyclic nucleotide-induced steroidogenesis and its relation to cyclic nucleotide phosphodiesterase (PDE). vBiochem Biophys Res Commun.. PMID 4331040